A KEGG organism pathway
Organism: Denitrovibrio acetiphilus (Prokaryotes > Bacteria > Deferribacterota > Denitrovibrio)
Genes are placed on KEGG's reference pathway by orthology. The organism may not use every step.

[Reaction sequence 1]
(1) L-Glutamate => L-Glutamyl 5-phosphate. ATP + L-Glutamate <=> ADP + L-Glutamyl 5-phosphate (R00239, EC 2.7.2.11). Catalysed by glutamate 5-kinase: Dacet_1888.
(2) L-Glutamyl 5-phosphate => L-Glutamate 5-semialdehyde. L-Glutamate 5-semialdehyde + Orthophosphate + NADP+ <=> L-Glutamyl 5-phosphate + NADPH + H+ (R03313, EC 1.2.1.41). Catalysed by glutamate-5-semialdehyde dehydrogenase: Dacet_1887.
(3) L-Glutamate 5-semialdehyde <=> (S)-1-Pyrroline-5-carboxylate. L-Glutamate 5-semialdehyde <=> (S)-1-Pyrroline-5-carboxylate + H2O (R03314). Non-enzymatic.
(4) (S)-1-Pyrroline-5-carboxylate <=> L-Proline. L-Proline + NADP+ <=> (S)-1-Pyrroline-5-carboxylate + NADPH + H+ (R01251, EC 1.5.1.2). Catalysed by pyrroline-5-carboxylate reductase: Dacet_1517.

[Reaction sequence 2]
(1) L-Proline => (S)-1-Pyrroline-5-carboxylate. L-Proline + Quinone <=> (S)-1-Pyrroline-5-carboxylate + Hydroquinone (R01253, EC 1.5.5.2). Catalysed by proline dehydrogenase: Dacet_1508.
(2) (S)-1-Pyrroline-5-carboxylate <=> L-Glutamate 5-semialdehyde. L-Glutamate 5-semialdehyde <=> (S)-1-Pyrroline-5-carboxylate + H2O (R03314). Non-enzymatic.
(3) L-Glutamate 5-semialdehyde => L-Glutamate. L-Glutamate 5-semialdehyde + NADP+ + H2O <=> L-Glutamate + NADPH + H+ (R13148, EC 1.2.1.88). Catalysed by 1-pyrroline-5-carboxylate dehydrogenase: Dacet_1509.

[Reaction sequence 3 (genes listed for only part of it)]
(1) L-Arginine => Agmatine. L-Arginine <=> Agmatine + CO2 (R00566, EC 4.1.1.19). Catalysed by arginine decarboxylase: Dacet_2595.
(2) Agmatine => Putrescine. Agmatine + H2O <=> Putrescine + Urea (R01157, EC 3.5.3.11). Catalysed by agmatinase: Dacet_2598.
(3) New starting compound: S-Adenosyl-L-methionine => S-Adenosylmethioninamine. Reaction R00178. No gene is listed for this step.
(4) S-Adenosylmethioninamine + Putrescine => Spermidine. Reaction R01920. No gene is listed for this step.

[Further reactions]
(S)-1-Pyrroline-5-carboxylate <=> L-Proline. L-Proline + NAD+ <=> (S)-1-Pyrroline-5-carboxylate + NADH + H+ (R01248, EC 1.5.1.2). Catalysed by pyrroline-5-carboxylate reductase: Dacet_1517.
Carboxyspermidine => Spermidine. Carboxyspermidine <=> Spermidine + CO2 (R09081, EC 4.1.1.96). Catalysed by carboxynorspermidine decarboxylase: Dacet_2597.
L-Glutamate 5-semialdehyde => L-Glutamate. L-Glutamate 5-semialdehyde + NAD+ + H2O <=> L-Glutamate + NADH + H+ (R00245, EC 1.2.1.88). Catalysed by 1-pyrroline-5-carboxylate dehydrogenase: Dacet_1509.
(S)-1-Pyrroline-5-carboxylate => L-Glutamate. (S)-1-Pyrroline-5-carboxylate + NAD+ + 2 H2O <=> L-Glutamate + NADH + H+ (R00707, EC 1.2.1.88). Catalysed by 1-pyrroline-5-carboxylate dehydrogenase: Dacet_1509.
L-1-Pyrroline-3-hydroxy-5-carboxylate => Hydroxyproline. Hydroxyproline + NAD+ <=> L-1-Pyrroline-3-hydroxy-5-carboxylate + NADH + H+ (R03291, EC 1.5.1.2). Catalysed by pyrroline-5-carboxylate reductase: Dacet_1517.
Hydroxyproline => (S)-1-Pyrroline-5-carboxylate. Hydroxyproline <=> (S)-1-Pyrroline-5-carboxylate + H2O (R11819, EC 4.2.1.172). Catalysed by trans-4-hydroxy-L-proline dehydratase: Dacet_1516.
L-1-Pyrroline-3-hydroxy-5-carboxylate => Hydroxyproline. Hydroxyproline + NADP+ <=> L-1-Pyrroline-3-hydroxy-5-carboxylate + NADPH + H+ (R03293, EC 1.5.1.2). Catalysed by pyrroline-5-carboxylate reductase: Dacet_1517.
L-4-Hydroxyglutamate semialdehyde => L-erythro-4-Hydroxyglutamate. L-erythro-4-Hydroxyglutamate + NADH + H+ <=> L-4-Hydroxyglutamate semialdehyde + NAD+ + H2O (R05051, EC 1.2.1.88). Catalysed by 1-pyrroline-5-carboxylate dehydrogenase: Dacet_1509.
L-erythro-4-Hydroxyglutamate => (4R)-4-Hydroxy-2-oxoglutarate. L-erythro-4-Hydroxyglutamate + 2-Oxoglutarate <=> (4R)-4-Hydroxy-2-oxoglutarate + L-Glutamate (R05052, EC 2.6.1.1). Catalysed by aspartate aminotransferase: Dacet_1550.
L-1-Pyrroline-3-hydroxy-5-carboxylate => L-erythro-4-Hydroxyglutamate. L-1-Pyrroline-3-hydroxy-5-carboxylate + NAD+ + 2 H2O <=> L-erythro-4-Hydroxyglutamate + NADH + H+ (R04444, EC 1.2.1.88). Catalysed by 1-pyrroline-5-carboxylate dehydrogenase: Dacet_1509.
L-1-Pyrroline-3-hydroxy-5-carboxylate => L-erythro-4-Hydroxyglutamate. L-1-Pyrroline-3-hydroxy-5-carboxylate + NADP+ + 2 H2O <=> L-erythro-4-Hydroxyglutamate + NADPH + H+ (R04445, EC 1.2.1.88). Catalysed by 1-pyrroline-5-carboxylate dehydrogenase: Dacet_1509.
Carboxynorspermidine => Norspermidine. Carboxynorspermidine <=> Norspermidine + CO2 (R09082, EC 4.1.1.96). Catalysed by carboxynorspermidine decarboxylase: Dacet_2597.

Name of this pathway: Arginine and proline metabolism - Denitrovibrio acetiphilus
KEGG pathway dap00330
Class: Metabolism > Amino acid metabolism

[Modules complete in this genome]
Proline biosynthesis, glutamate => proline (M00015)
Proline degradation, proline => glutamate (M00970)
